A KEGG organism pathway
Organism: Rhododendron vialii (Eukaryotes > Plants > Eudicots > Heath family)
The steps and any description are KEGG's general ones. This genome's genes are matched to them by orthology.

Reactions
2-Aminoethylphosphonate => CMP-2-aminoethylphosphonate. CTP + 2-Aminoethylphosphonate <=> Diphosphate + CMP-2-aminoethylphosphonate (R04247, EC 2.7.7.14). Catalysed by ethanolamine-phosphate cytidylyltransferase: 131306630, 131324475.
CMP-2-aminoethylphosphonate => Diacylglyceryl-2-aminoethylphosphonate. CMP-2-aminoethylphosphonate + 1,2-Diacyl-sn-glycerol <=> CMP + Diacylglyceryl-2-aminoethylphosphonate (R04920, EC 2.7.8.1). Catalysed by ethanolaminephosphotransferase: 131307996, 131310469.
N-Trimethyl-2-aminoethylphosphonate => CMP-N-trimethyl-2-aminoethylphosphonate. CTP + N-Trimethyl-2-aminoethylphosphonate <=> Diphosphate + CMP-N-trimethyl-2-aminoethylphosphonate (R02590, EC 2.7.7.15). Catalysed by choline-phosphate cytidylyltransferase: 131311873, 131313515.

This pathway is Phosphonate and phosphinate metabolism - Rhododendron vialii.
KEGG pathway rvl00440
Class: Metabolism > Metabolism of other amino acids
